Organism: Leptodesmis sichuanensis A121, genome GCF_021379005.1 (Cyanobacteriota); 3 of 3 orthologous groups of one pathway present.

- LipA, Lipoate synthase (COG0320; EC 2.8.1.8): KIK02_RS03580 (WP_233746736.1, 314 aa), KIK02_RS10910 (WP_233748594.1, 304 aa)
- LipB, Lipoate-protein ligase B (COG0321; EC 2.3.1.181): KIK02_RS18270 (WP_233743996.1, 233 aa)
- LplA, Lipoate-protein ligase A (COG0095; EC 6.3.1.20): KIK02_RS10435 (WP_315874460.1, 258 aa)

Pathway or system: Lipoate biosynthesis.
